Organism: Phaeoacremonium minimum UCRPA7. Proteins placed by automatic annotation (unreviewed entries).

Sub-pathway: malonyl-CoA from acetyl-CoA
Step 1 of 1: biotin carboxylase (EC 6.3.4.14); acetyl-CoA carboxylase (EC 6.4.1.2). Genes: UCRPA7_2756 (R8BR19)
  N(6)-biotinyl-L-lysyl-[protein] + hydrogencarbonate + ATP = N(6)-carboxybiotinyl-L-lysyl-[protein] + ADP + phosphate + H(+) [RHEA:13501]
  hydrogencarbonate + acetyl-CoA + ATP = malonyl-CoA + ADP + phosphate + H(+) [RHEA:11308]

Pathway: malonyl-CoA biosynthesis (lipid metabolism) in Phaeoacremonium minimum UCRPA7.
